AMP biosynthesis via salvage pathway in Leeuwenhoekiella aestuarii

Class: Purine metabolism. Proteins placed by automatic annotation (unreviewed entries).

Sub-pathway: AMP from ADP
Step 1 of 1: adenylate kinase (EC 2.7.4.3). Genes: adk (DSM04_106120, A0A4Q0NQ92)
  AMP + ATP = 2 ADP [RHEA:12973]

Sub-pathway: AMP from adenine
Step 1 of 1: adenine phosphoribosyltransferase (EC 2.4.2.7). Genes: apt (DSM04_10614, A0A4Q0NPZ2)
  AMP + diphosphate = 5-phospho-alpha-D-ribose 1-diphosphate + adenine [RHEA:16609]
